Acetyl-CoA biosynthesis in Vibrio qinghaiensis

Class: Metabolic intermediate biosynthesis. Proteins placed by automatic annotation (unreviewed entries).

Sub-pathway: acetyl-CoA from acetate
Step 1 of 2: acetate kinase (EC 2.7.2.1). Genes: ackA (CCZ37_04580, A0A223MWD4), ackA (CCZ37_17890, A0A223N3G4)
  acetate + ATP = acetyl phosphate + ADP [RHEA:11352]
Step 2 of 2: phosphate acetyltransferase (EC 2.3.1.8). Genes: CCZ37_04575 (A0A223MWF7)
  acetyl-CoA + phosphate = acetyl phosphate + CoA [RHEA:19521]
